Biosynthesis of various plant secondary metabolites - Edwardsiella tarda
KEGG pathway etd00999
Organism: Edwardsiella tarda (Prokaryotes > Bacteria > Enterobacteria > Edwardsiella)
The steps and any description are KEGG's general ones. This genome's genes are matched to them by orthology.
Class: Metabolism > Biosynthesis of other secondary metabolites

Reactions:
L-Methionine => S-Adenosyl-L-methionine. Orthophosphate + Diphosphate + S-Adenosyl-L-methionine <=> ATP + L-Methionine + H2O (R00177, EC 2.5.1.6). Catalysed by S-adenosylmethionine synthetase: ETAF_2694.
cis-beta-D-Glucosyl-2-hydroxycinnamate => cis-2-Hydroxycinnamate. cis-beta-D-Glucosyl-2-hydroxycinnamate + H2O <=> cis-2-Hydroxycinnamate + D-Glucose (R04998, EC 3.2.1.21). Catalysed by beta-glucosidase: ETAF_0020, ETAF_2599, ETAF_2142.
3-Dehydroshikimate => 3,5-Dehydroshikimate. 3-Dehydroshikimate + NADP+ <=> 3,5-Dehydroshikimate + NADPH + H+ (R12885, EC 1.1.1.25). Catalysed by shikimate dehydrogenase: ETAF_2882.
